Molybdopterin biosynthesis in Lucilia cuprina

Class: Cofactor biosynthesis. Proteins placed by automatic annotation (unreviewed entries).

Member: molybdopterin molybdotransferase (EC 2.10.1.1); molybdopterin adenylyltransferase (EC 2.7.7.75). Genes: FF38_04161 (A0A0L0C517)
  adenylyl-molybdopterin + molybdate = Mo-molybdopterin + AMP + H(+) [RHEA:35047]
  molybdopterin + ATP + H(+) = adenylyl-molybdopterin + diphosphate [RHEA:31331]
Member: cyclic pyranopterin monophosphate synthase (EC 4.6.1.17); GTP 3',8-cyclase (EC 4.1.99.22). Genes: FF38_08384 (A0A0L0BMR1)
  (8S)-3',8-cyclo-7,8-dihydroguanosine 5'-triphosphate = cyclic pyranopterin phosphate + diphosphate [RHEA:49580]
  GTP + AH2 + S-adenosyl-L-methionine = (8S)-3',8-cyclo-7,8-dihydroguanosine 5'-triphosphate + 5'-deoxyadenosine + L-methionine + A + H(+) [RHEA:49576]
Other members. Genes: FF38_09341 (A0A0L0C5U6)
